Organism: Jejuibacter calystegiae. Proteins placed by automatic annotation (unreviewed entries).

Member: nitrite reductase (cytochrome; ammonia-forming) (EC 1.7.2.2). Genes: nrfA (FEM41_19305, A0A4P8YS96)
  6 Fe(III)-[cytochrome c] + NH4(+) + 2 H2O = 6 Fe(II)-[cytochrome c] + nitrite + 8 H(+) [RHEA:13089]
Other members. Genes: FEM41_03555 (A0A4P8YGI4), nirD (FEM41_19240, A0A4P8YLD6)

Pathway: nitrate reduction (assimilation) (nitrogen metabolism) in Jejuibacter calystegiae.
